DNA damage response > base excision repair (BER) > sugar-phosphate backbone cleavage
Solanum tuberosum, MapMan bin assignment (Mercator4 v7, UniTato)

Identifier: 13.6.2
Parent bin: DNA damage response > base excision repair (BER)
Child terms with annotated genes: 13 > 6 > 2 > 1 (1); DNA damage response > base excision repair (BER) > sugar-phosphate backbone cleavage > apurinic/apyrimidinic endonuclease *(APE2) (1); 13 > 6 > 2 > 3 (1)

13 > 6 > 2 > 1 (1):
Soltu.DM.03G025000

DNA damage response > base excision repair (BER) > sugar-phosphate backbone cleavage > apurinic/apyrimidinic endonuclease *(APE2) (1):
- Soltu.DM.03G003700

13 > 6 > 2 > 3 (1):
- Soltu.DM.04G011620
